Biosynthesis of various plant secondary metabolites - Cohnella herbarum
KEGG pathway cheb00999
Organism: Cohnella herbarum (Prokaryotes > Bacteria > Bacilli > Cohnella)
Projected from a reference pathway through KEGG orthologs, so not all of it need apply to this organism.
Class: Metabolism > Biosynthesis of other secondary metabolites

Reactions:
  L-Methionine => S-Adenosyl-L-methionine. Orthophosphate + Diphosphate + S-Adenosyl-L-methionine <=> ATP + L-Methionine + H2O (R00177, EC 2.5.1.6). Catalysed by S-adenosylmethionine synthetase: HH215_20085.
  cis-beta-D-Glucosyl-2-hydroxycinnamate => cis-2-Hydroxycinnamate. cis-beta-D-Glucosyl-2-hydroxycinnamate + H2O <=> cis-2-Hydroxycinnamate + D-Glucose (R04998, EC 3.2.1.21). Catalysed by beta-glucosidase: HH215_05435, HH215_06365, HH215_12100, HH215_18760, HH215_18830; beta-glucosidase: HH215_32715.
  3-Dehydroshikimate => 3,5-Dehydroshikimate. 3-Dehydroshikimate + NADP+ <=> 3,5-Dehydroshikimate + NADPH + H+ (R12885, EC 1.1.1.25). Catalysed by shikimate dehydrogenase: aroE (HH215_11255).
